Anthocyanin biosynthesis (delphinidin 3-O-glucoside)

Organism: Oryza minuta
Source: Plant Reactome R-OMI-1119514; GO: anthocyanin-containing compound metabolic process (GO:0046283)

Inferred computationally, by protein orthology, from the curated rice pathway; names of forms and residue numbers follow that pathway's proteins.

Parent pathway: Secondary metabolism

Steps:

Step 1. leucodelphinidin+O2+alpha-ketoglutarate->delphinidin+H2O+CO2+succinate
Inputs: leucodelphinidin + O2 + 2OG
Outputs: delphinidin + H2O + CO2 + SUCCA
Takes place in: cytosol
Catalysed by: Homologues of anthocyanidin dioxygenase (LOC_Os01g27490), dioxygenase activity
Where:
  leucodelphinidin = flavan-3,3',4,4',5,5',7-heptol
  2OG = 2-oxoglutarate(2-)
  SUCCA = succinate(2-)
  Homologues of anthocyanidin dioxygenase (LOC_Os01g27490) = any of MiLcomp124788_c0_seq2, MiLcomp124788_c0_seq1

Genes (2): MiLcomp124788_c0_seq1, MiLcomp124788_c0_seq2